Pathway: Cyanoamino acid metabolism - Enterococcus gallinarum
KEGG pathway ega00460
Organism: Enterococcus gallinarum (Prokaryotes > Bacteria > Bacilli > Enterococcus)
The steps and any description are KEGG's general ones. This genome's genes are matched to them by orthology.
Class: Metabolism > Metabolism of other amino acids

[Reactions]
* L-Asparagine => L-Aspartate. L-Asparagine + H2O <=> L-Aspartate + Ammonia (R00485, EC 3.5.1.1). Catalysed by L-asparaginase: AL523_08350.
* Dhurrin => (S)-4-Hydroxymandelonitrile. Dhurrin + H2O <=> (S)-4-Hydroxymandelonitrile + beta-D-Glucose (R10035, EC 3.2.1.21). Catalysed by beta-glucosidase: AL523_12025, AL523_12050, AL523_15715, AL523_13930, AL523_06865, AL523_11580, AL523_02400; beta-glucosidase: AL523_07760.
* Glycine <=> L-Serine. 5,10-Methylenetetrahydrofolate + Glycine + H2O <=> Tetrahydrofolate + L-Serine (R00945, EC 2.1.2.1). Catalysed by glycine hydroxymethyltransferase: glyA (AL523_02815).
* Prunasin => Mandelonitrile. Prunasin + H2O <=> Mandelonitrile + D-Glucose (R02558, EC 3.2.1.21). Catalysed by beta-glucosidase: AL523_12025, AL523_12050, AL523_15715, AL523_13930, AL523_06865, AL523_11580, AL523_02400; beta-glucosidase: AL523_07760.
* Amygdalin => Prunasin. Prunasin + D-Glucose <=> Amygdalin + H2O (R02985, EC 3.2.1.21). Catalysed by beta-glucosidase: AL523_12025, AL523_12050, AL523_15715, AL523_13930, AL523_06865, AL523_11580, AL523_02400; beta-glucosidase: AL523_07760.
* Lotaustralin => (2R)-2-Hydroxy-2-methylbutanenitrile. Lotaustralin + H2O <=> (2R)-2-Hydroxy-2-methylbutanenitrile + beta-D-Glucose (R10039, EC 3.2.1.21). Catalysed by beta-glucosidase: AL523_12025, AL523_12050, AL523_15715, AL523_13930, AL523_06865, AL523_11580, AL523_02400; beta-glucosidase: AL523_07760.
* Linamarin => Acetone cyanohydrin. Linamarin + H2O <=> Acetone cyanohydrin + beta-D-Glucose (R10040, EC 3.2.1.21). Catalysed by beta-glucosidase: AL523_12025, AL523_12050, AL523_15715, AL523_13930, AL523_06865, AL523_11580, AL523_02400; beta-glucosidase: AL523_07760.
